Inositol phosphate metabolism - Halobacillus halophilus
KEGG pathway hhd00562
Organism: Halobacillus halophilus (Prokaryotes > Bacteria > Bacilli > Halobacillus)
The steps and any description are KEGG's general ones. This genome's genes are matched to them by orthology.
Class: Metabolism > Carbohydrate metabolism

Reactions
- 1D-myo-Inositol 3-phosphate => myo-Inositol. 1D-myo-Inositol 3-phosphate + H2O <=> myo-Inositol + Orthophosphate (R01187, EC 3.1.3.25). Catalysed by myo-inositol-1(or 4)-monophosphatase: suhB (HBHAL_2823).
- Inositol 1-phosphate => myo-Inositol. Inositol 1-phosphate + H2O <=> myo-Inositol + Orthophosphate (R01185, EC 3.1.3.25). Catalysed by myo-inositol-1(or 4)-monophosphatase: suhB.
- 3-Oxopropanoate => Acetyl-CoA. 3-Oxopropanoate + CoA + NAD+ <=> Acetyl-CoA + CO2 + NADH + H+ (R00705, EC 1.2.1.18, 1.2.1.27). Catalysed by malonate-semialdehyde dehydrogenase (acetylating) / methylmalonate-semialdehyde dehydrogenase: HBHAL_2641.
- 3-Oxopropanoate => Acetyl-CoA. 3-Oxopropanoate + CoA + NADP+ <=> Acetyl-CoA + CO2 + NADPH + H+ (R00706, EC 1.2.1.18). Catalysed by malonate-semialdehyde dehydrogenase (acetylating) / methylmalonate-semialdehyde dehydrogenase: HBHAL_2641.
- Glycerone phosphate => D-Glyceraldehyde 3-phosphate. D-Glyceraldehyde 3-phosphate <=> Glycerone phosphate (R01015, EC 5.3.1.1). Catalysed by triosephosphate isomerase (TIM): tpiA (HBHAL_4003).
- myo-Inositol 4-phosphate => myo-Inositol. myo-Inositol 4-phosphate + H2O <=> myo-Inositol + Orthophosphate (R01186, EC 3.1.3.25). Catalysed by myo-inositol-1(or 4)-monophosphatase: suhB.
- scyllo-Inositol <=> 2,4,6/3,5-Pentahydroxycyclohexanone. scyllo-Inositol + NADP+ <=> 2,4,6/3,5-Pentahydroxycyclohexanone + NADPH + H+ (R09954, EC 1.1.1.-). Catalysed by scyllo-inositol 2-dehydrogenase (NADP+): HBHAL_4909.
